pyridoxal 5'-phosphate salvage I

Organism: Oryza meridionalis
Source: OmeridionalisCyc enzyme list, placed on PMN pathways by enzyme name (computationally predicted pathway/genome database)

Reaction steps:
1. H+ + NADPH + pyridoxal <=> NADP+ + pyridoxine (EC 1.1.1.65; PYRIDOXINE-4-DEHYDROGENASE-RXN)
   enzyme: pyridoxine 4-dehydrogenase, encoded by OMERI07G01280, OMERI10G12400
2. ATP + pyridoxine => H+ + ADP + pyridoxine 5'-phosphate (EC 2.7.1.35; PNKIN-RXN)
   no enzyme is linked to this step in the database
3. dioxygen + pyridoxine 5'-phosphate => hydrogen peroxide + pyridoxal 5'-phosphate (EC 1.4.3.5; PNPOXI-RXN)
   enzyme: pyridoxine 5'-phosphate oxidase, encoded by OMERI03G01060
4. ATP + pyridoxamine => H+ + ADP + pyridoxamine 5'-phosphate (EC 2.7.1.35; PYRAMKIN-RXN)
   no enzyme is linked to this step in the database
5. dioxygen + H2O + pyridoxamine 5'-phosphate => ammonium + hydrogen peroxide + pyridoxal 5'-phosphate (EC 1.4.3.5; PMPOXI-RXN)
   enzyme: pyridoxamine 5'-phosphate oxidase, encoded by OMERI03G01060
6. pyridoxal + ATP => pyridoxal 5'-phosphate + H+ + ADP (EC 2.7.1.35; PYRIDOXKIN-RXN)
   no enzyme is linked to this step in the database

Genes (3): OMERI07G01280, OMERI10G12400, OMERI03G01060

Identifier: PLPSAL-PWY
Synonyms: vitamin B6 salvage I
Pathway class: Vitamin B6 Biosynthesis
Evidence in the reference record: experimental

Summary (from the reference record of this pathway):
General background: Vitamin B6 (VB6) exists in various forms such as the vitamers pyridoxal, pyridoxine and pyridoxamine from which the corresponding phosphorylated derivatives are formed. The active form of vitamin B6, i.e. pyridoxal 5'-phosphate (PLP) is metabolized via two pathways, the de novo biosynthetic pathway and the salvage pathway (this pathway) [PMID 16157873] [PMID 17512961]. VB6 is of essential importance for the survival of any organism as it acts as coenzyme for many enzymes (e.g. transaminases, decarboxylases, dehydratases, racemases) involved in the metabolism of amino acids [PMID 2192609]. In addition, VB6 has been shown to possess a perceived anti-oxidative property which biological significance however remains to be determined [PMID 10687384]. Animals do not have the metabolic ability to biosynthesize VB6 and have to intake the vitamin in their diet. It has been a subject of research to evaluate the evolution of the biosynthesis of vitamin B6 and derivatives in eubacteria, archaebacteria, and eukaryotes indicating the dynamic nature of this pathway, retention of enzymes/reactions involved in the interconversion of a range of vitamers [PMID 10024608] and the resulting differentiation of heterotrophy among the various species [PMID 15483325]. About the pathway: The pyridoxal 5'-phosphate salvage pathway comprises two main reactions catalyzed by pyridoxal kinase (PK) and pyridoxine 5'-phosphate oxidase (PPOX). The former enzyme catalyzes the transfer of a phosphate group from ATP to the 5-hydroxyl group of the B6 vitamers pyridoxal, pyridoxine and pyridoxamine, hence creating either the final pyridoxal 5'-phosphate (PLP) or the phosphorylated intermediates of pyridoxine and pyridoxamine. The enzyme has been isolated from and partially characterized in Arabidopsis thaliana being shown a close similarity to the structure of the mammalian counterpart enzyme [PMID 12244454]. In addition, pyridoxal kinase from Arabidopsis also was shown to contribute to the regulation of Na(+) and K(+) homeostasis [PMID 11910005] and root hair development in Arabidopsis [PMID 12068103]. The 5'-phosphorylated intermediates of pyridoxine and pyridoxamine are substrates for the bifunctional pyridoxine (pyridoxamine) 5'-phosphate oxidase (PPOX) catalyzing their oxidative conversion to pyridoxal 5'-phosphate (PLP). Two isoforms of this enzyme had been partially purified and characterized from wheat expressing different preferences for either pyridoxine 5'- phosphate alone or for both pyridoxine and pyridoxamine 5'-phosphate [PMID 7138019]. The gene encoding PPOX has also been cloned from Arabidopsis, recombinant expressed and partially characterized. In contrary to pyridoxal kinase (PK) predicted to be a cytosolic protein [PMID 12068103] the gene encoding pyridoxine (pyridoxamine) 5'-phosphate oxidase carries a N-terminal plastidial targeting signal [PMID 17224143].
